Cytoskeleton organisation > microtubular network > microtubule Tubulin heterodimer formation > gamma-Tubulin Ring Complex (gamma-TuRC) > component GCP4
Chara braunii, MapMan bin assignment (PLAZA 5.0)

Identifier: 20.1.2.1.4
Parent bin: Cytoskeleton organisation > microtubular network > microtubule Tubulin heterodimer formation > gamma-Tubulin Ring Complex (gamma-TuRC)

Genes assigned to this bin (1):
- CBR_g8601
